Pathway: Cysteine and methionine metabolism - Burkholderia oklahomensis EO147
KEGG pathway bok00270
Organism: Burkholderia oklahomensis EO147 (Prokaryotes > Bacteria > Betaproteobacteria > Burkholderia)
Projected from a reference pathway through KEGG orthologs, so not all of it need apply to this organism.
Class: Metabolism > Amino acid metabolism

## Cysteine biosynthesis, serine => cysteine (module M00021, complete in this genome)
Step 1: L-Serine <=> O-Acetyl-L-serine. L-Serine + Acetyl-CoA <=> O-Acetyl-L-serine + CoA (R00586, EC 2.3.1.30). Catalysed by serine O-acetyltransferase: DM82_5530, cysE (DM82_1850), DM82_3916.
Step 2: O-Acetyl-L-serine + Hydrogen sulfide => L-Cysteine. O-Acetyl-L-serine + Hydrogen sulfide <=> L-Cysteine + Acetate (R00897, EC 2.5.1.47). Catalysed by cysteine synthase: DM82_5198.

## Methionine biosynthesis, aspartate => homoserine => methionine (module M00017, partly present)
Step 1: L-Aspartate => 4-Phospho-L-aspartate. ATP + L-Aspartate <=> ADP + 4-Phospho-L-aspartate (R00480, EC 2.7.2.4). Catalysed by aspartate kinase: DM82_1841.
Step 2: 4-Phospho-L-aspartate => L-Aspartate 4-semialdehyde. L-Aspartate 4-semialdehyde + Orthophosphate + NADP+ <=> 4-Phospho-L-aspartate + NADPH + H+ (R02291, EC 1.2.1.11). Catalysed by aspartate-semialdehyde dehydrogenase: asd (DM82_5952).
Step 3: L-Aspartate 4-semialdehyde <=> L-Homoserine. L-Homoserine + NAD+ <=> L-Aspartate 4-semialdehyde + NADH + H+ (R01773, EC 1.1.1.3). Catalysed by homoserine dehydrogenase: DM82_1535. Alternatively: L-Homoserine + NADP+ <=> L-Aspartate 4-semialdehyde + NADPH + H+ (R01775, EC 1.1.1.3). Catalysed by homoserine dehydrogenase: DM82_1535.
Step 4: L-Homoserine <=> O-Succinyl-L-homoserine. Succinyl-CoA + L-Homoserine <=> CoA + O-Succinyl-L-homoserine (R01777, EC 2.3.1.46). Catalysed by homoserine O-acetyltransferase/O-succinyltransferase: metX (DM82_3382).
Step 5: O-Succinyl-L-homoserine => L-Cystathionine. Reaction R03260. No gene is listed for this step.
Step 6: From the product of step 3: L-Homoserine => O-Phospho-L-homoserine. Reaction R01771. No gene is listed for this step.
Step 7: O-Phospho-L-homoserine => L-Cystathionine. Reaction R13363. No gene is listed for this step.
Step 8: L-Cystathionine => L-Homocysteine. L-Cystathionine + H2O <=> L-Homocysteine + Ammonia + Pyruvate (R01286, EC 4.4.1.13). Catalysed by cysteine-S-conjugate beta-lyase: metC (DM82_2249), metC (DM82_1445).
Step 9: L-Homocysteine => L-Methionine. 5-Methyltetrahydrofolate + L-Homocysteine <=> Tetrahydrofolate + L-Methionine (R00946, EC 2.1.1.13). Catalysed by 5-methyltetrahydrofolate--homocysteine methyltransferase: metH (DM82_3598), DM82_3599. Alternatively: 5-Methyltetrahydropteroyltri-L-glutamate + L-Homocysteine <=> Tetrahydropteroyltri-L-glutamate + L-Methionine (R04405, EC 2.1.1.14). Catalysed by 5-methyltetrahydropteroyltriglutamate--homocysteine methyltransferase: metE (DM82_2170).

## Methionine degradation (module M00035, partly present)
Step 1: L-Methionine => S-Adenosyl-L-methionine. Orthophosphate + Diphosphate + S-Adenosyl-L-methionine <=> ATP + L-Methionine + H2O (R00177, EC 2.5.1.6). Catalysed by S-adenosylmethionine synthetase: metK (DM82_3398).
Step 2: S-Adenosyl-L-methionine => S-Adenosyl-L-homocysteine. S-Adenosyl-L-methionine + DNA cytosine <=> S-Adenosyl-L-homocysteine + 5-Methylcytosine in DNA (R04858, EC 2.1.1.37). Catalysed by DNA (cytosine-5)-methyltransferase 1: dcm (DM82_3258).
Step 3: S-Adenosyl-L-homocysteine => L-Homocysteine. S-Adenosyl-L-homocysteine + H2O <=> Adenosine + L-Homocysteine (R00192, EC 3.13.2.1). Catalysed by adenosylhomocysteinase: ahcY (DM82_2992).
Step 4: L-Serine + L-Homocysteine => L-Cystathionine. Reaction R01290. No gene is listed for this step.

## Further reactions
- S-Adenosylmethioninamine => 5'-Methylthioadenosine. S-Adenosylmethioninamine + Putrescine <=> 5'-Methylthioadenosine + Spermidine (R01920, EC 2.5.1.16). Catalysed by spermidine synthase: DM82_2616, DM82_5323.
- 5'-Methylthioadenosine => 5-Methylthio-D-ribose. 5'-Methylthioadenosine + H2O <=> Adenine + 5-Methylthio-D-ribose (R01401, EC 3.2.2.9). Catalysed by adenosylhomocysteine nucleosidase: mtnN (DM82_964).
- 5'-Methylthioadenosine => S-Methyl-5-thio-D-ribose 1-phosphate. 5'-Methylthioadenosine + Orthophosphate <=> Adenine + S-Methyl-5-thio-D-ribose 1-phosphate (R01402, EC 2.4.2.28). Catalysed by purine-nucleoside/S-methyl-5'-thioadenosine phosphorylase / adenosine deaminase: DM82_1471.
- 4-Methylthio-2-oxobutanoic acid => L-Methionine. 4-Methylthio-2-oxobutanoic acid + L-Glutamate <=> L-Methionine + 2-Oxoglutarate (R07396, EC 2.6.1.57). Catalysed by aromatic-amino-acid transaminase: tyrB (DM82_4106), DM82_4454, DM82_4930.
- S-Adenosyl-L-homocysteine => S-Ribosyl-L-homocysteine. S-Adenosyl-L-homocysteine + H2O <=> S-Ribosyl-L-homocysteine + Adenine (R00194, EC 3.2.2.9). Catalysed by adenosylhomocysteine nucleosidase: mtnN.
- L-Methionine => Methanethiol. L-Methionine + H2O <=> Methanethiol + Ammonia + 2-Oxobutanoate (R00654, EC 4.4.1.11). Catalysed by methionine-gamma-lyase: DM82_5086.
- Methanethiol => L-Methionine. O-Acetyl-L-homoserine + Methanethiol <=> L-Methionine + Acetate (R00651, EC 2.5.1.49). Catalysed by O-acetylhomoserine (thiol)-lyase: DM82_4180.
- 5'-S-Methyl-5'-thioinosine => S-Methyl-5-thio-D-ribose 1-phosphate. 5'-S-Methyl-5'-thioinosine + Orthophosphate <=> Hypoxanthine + S-Methyl-5-thio-D-ribose 1-phosphate (R09668, EC 2.4.2.44). Catalysed by 5'-methylthioinosine phosphorylase: DM82_6373.
- S-Adenosyl-L-methionine => N-Acyl-L-homoserine lactone + 5'-Methylthioadenosine. Acyl-[acyl-carrier protein] + S-Adenosyl-L-methionine <=> Acyl-carrier protein + 5'-Methylthioadenosine + N-Acyl-L-homoserine lactone (R08940, EC 2.3.1.184). Catalysed by acyl homoserine lactone synthase: DM82_5058; acyl homoserine lactone synthase: DM82_5693.
- L-Homoserine => O-Acetyl-L-homoserine. Acetyl-CoA + L-Homoserine <=> CoA + O-Acetyl-L-homoserine (R01776, EC 2.3.1.31). Catalysed by homoserine O-acetyltransferase/O-succinyltransferase: metX.
- O-Acetyl-L-homoserine => L-Homocysteine. O-Acetyl-L-homoserine + Hydrogen sulfide <=> L-Homocysteine + Acetate (R01287, EC 2.5.1.49). Catalysed by O-acetylhomoserine (thiol)-lyase: DM82_4180.
- O-Acetyl-L-homoserine => L-Homocysteine. O-Acetyl-L-homoserine + Thiosulfate + Thioredoxin + H+ <=> L-Homocysteine + Sulfite + Thioredoxin disulfide + Acetate (R02026). Catalysed by O-acetylhomoserine (thiol)-lyase: DM82_4180.
- 2-Oxobutanoate <=> (S)-2-Aminobutanoate. (S)-2-Aminobutanoate + 2-Oxoglutarate <=> 2-Oxobutanoate + L-Glutamate (R10991, EC 2.6.1.42). Catalysed by branched-chain amino acid aminotransferase: ilvE (DM82_186), ilvE (DM82_6082).
- (S)-2-Aminobutanoate => gamma-L-Glutamyl-L-2-aminobutyrate. ATP + L-Glutamate + (S)-2-Aminobutanoate <=> ADP + Orthophosphate + gamma-L-Glutamyl-L-2-aminobutyrate (R10993, EC 6.3.2.2). Catalysed by glutamate---cysteine ligase: gshA (DM82_3283), gshA (DM82_3651).
- gamma-L-Glutamyl-L-2-aminobutyrate => Ophthalmate. ATP + gamma-L-Glutamyl-L-2-aminobutyrate + Glycine <=> ADP + Orthophosphate + Ophthalmate (R10994, EC 6.3.2.3). Catalysed by glutathione synthase: gshB (DM82_3652).
- O-Succinyl-L-homoserine => L-Homocysteine. O-Succinyl-L-homoserine + Hydrogen sulfide <=> L-Homocysteine + Succinate (R01288, EC 2.5.1.-). Catalysed by O-succinylhomoserine sulfhydrylase: metZ (DM82_5940).
- L-Cysteine <=> Pyruvate. L-Cysteine + H2O <=> Hydrogen sulfide + Pyruvate + Ammonia (R00782, EC 4.4.1.13). Catalysed by cysteine-S-conjugate beta-lyase: metC.
- Mercaptopyruvate => Pyruvate. Mercaptopyruvate + Thioredoxin <=> Hydrogen sulfide + Pyruvate + Thioredoxin disulfide (R03105, EC 2.8.1.2). Catalysed by thiosulfate/3-mercaptopyruvate sulfurtransferase: DM82_6041.
- D-Cysteine => Pyruvate. D-Cysteine + H2O <=> Hydrogen sulfide + Ammonia + Pyruvate (R01874, EC 4.4.1.15). Catalysed by D-cysteine desulfhydrase: dcyD (DM82_2247).
- L-Cystine => Thiocysteine. L-Cystine + H2O <=> Pyruvate + Ammonia + Thiocysteine (R02408, EC 4.4.1.13). Catalysed by cysteine-S-conjugate beta-lyase: metC.
- L-Serine => Dehydroalanine. L-Serine <=> Dehydroalanine + H2O (R00590, EC 4.3.1.17). Catalysed by L-serine dehydratase: DM82_3091, DM82_5563, DM82_5790.
- O-Phospho-L-serine <=> 3-Phosphonooxypyruvate. O-Phospho-L-serine + 2-Oxoglutarate <=> 3-Phosphonooxypyruvate + L-Glutamate (R04173, EC 2.6.1.52). Catalysed by phosphoserine aminotransferase: serC (DM82_1807), serC (DM82_2144).
- 3-Phosphonooxypyruvate <=> 3-Phospho-D-glycerate. 3-Phospho-D-glycerate + NAD+ <=> 3-Phosphonooxypyruvate + NADH + H+ (R01513, EC 1.1.1.95). Catalysed by D-3-phosphoglycerate dehydrogenase / 2-oxoglutarate reductase: DM82_669, DM82_3297.
- O-Phospho-L-serine => L-Cysteine. O-Phospho-L-serine + Hydrogen sulfide <=> L-Cysteine + Orthophosphate (R07274, EC 2.5.1.47). Catalysed by cysteine synthase: DM82_5198.
- O-Phospho-L-serine => S-Sulfo-L-cysteine. O-Phospho-L-serine + Thiosulfate <=> S-Sulfo-L-cysteine + Orthophosphate (R12092, EC 2.8.5.1). Catalysed by S-sulfo-L-cysteine synthase (3-phospho-L-serine-dependent): DM82_5241.
- 1-Aminocyclopropane-1-carboxylate => 2-Oxobutanoate. 1-Aminocyclopropane-1-carboxylate + H2O <=> 2-Oxobutanoate + Ammonia (R00997, EC 3.5.99.7). Catalysed by 1-aminocyclopropane-1-carboxylate deaminase: DM82_5508.
- O-Acetyl-L-serine => S-Sulfo-L-cysteine. O-Acetyl-L-serine + Thiosulfate <=> S-Sulfo-L-cysteine + Acetate (R03132, EC 2.5.1.144). Catalysed by S-sulfo-L-cysteine synthase (O-acetyl-L-serine-dependent): cysM (DM82_2132).
- L-Methionine S-oxide => L-Methionine. L-Methionine + Thioredoxin disulfide + H2O <=> L-Methionine S-oxide + Thioredoxin (R02025, EC 1.8.4.14). Catalysed by L-methionine (R)-S-oxide reductase: DM82_2033.
- (2R)-3-Sulfolactate <=> 3-Sulfopyruvate. (2R)-3-Sulfolactate + NAD+ <=> 3-Sulfopyruvate + NADH + H+ (R07136, EC 1.1.1.37). Catalysed by malate dehydrogenase: mdh (DM82_5969).

## Modules complete in this genome
- Cysteine biosynthesis, serine => cysteine (M00021)
